Propanoyl-CoA degradation in Paracidovorax valerianellae

Class: Metabolic intermediate metabolism. Proteins placed by automatic annotation (unreviewed entries).

Sub-pathway: succinyl-CoA from propanoyl-CoA
Step 1 of 3: propionyl-CoA carboxylase (EC 6.4.1.3). Genes: SAMN05192589_1206 (A0A1G7DNM1)
  propanoyl-CoA + hydrogencarbonate + ATP = (S)-methylmalonyl-CoA + ADP + phosphate + H(+) [RHEA:23720]
